# Gatd1
Organism: Rattus norvegicus (translated from human by orthology)
Identifier: M0R4Z8

Regulation collected from pathway and interaction resources:
Binding partners, no direction known: Prss23 [HPRD, SPIKE; PMID 16169070, 17145710]